# Two-component system - Mesomycoplasma conjunctivae
KEGG pathway mco02020
Organism: Mesomycoplasma conjunctivae (Prokaryotes > Bacteria > Mycoplasmatota > Mesomycoplasma)
Derived from the reference map by orthology, which does not show that the pathway is active here.
Only part of this genome's gene assignments is listed here.
Class: Environmental Information Processing > Signal transduction

Genes:
* dnaA (MCJ_000010): chromosomal replication initiator protein [K02313]
